# LOC_Os01g64000 targets

Organism: Oryza sativa Japonica Group
Source: PlantRegMap
Method: promoter motif matches that lie in conserved elements or pass the FunTFBS conservation filter

Targets with a functional binding site (FunTFBS) (92):
LOC_Os05g33700, LOC_Os11g02010, LOC_Os12g13120, LOC_Os12g38100, LOC_Os01g67054, LOC_Os12g05330, LOC_Os06g47350, LOC_Os05g14840, LOC_Os03g62510, LOC_Os01g72210, LOC_Os08g33460, LOC_Os11g08210, LOC_Os01g40210, LOC_Os01g72205, LOC_Os06g15400, LOC_Os03g20170, LOC_Os01g39310, LOC_Os05g41300, LOC_Os04g36859, LOC_Os10g28480, LOC_Os07g08760, ChrUn.fgenesh.gene.45, LOC_Os08g27960, LOC_Os06g19390, LOC_Os11g09280,
LOC_Os06g09610, LOC_Os09g19960, LOC_Os11g06770, LOC_Os04g45810, LOC_Os02g26140, LOC_Os12g43790, LOC_Os06g46430, LOC_Os06g40410, LOC_Os05g41620, LOC_Os10g33230, LOC_Os02g56500, LOC_Os09g34060, LOC_Os07g02780, LOC_Os08g37140, LOC_Os07g08390, LOC_Os01g60309, LOC_Os07g08140, LOC_Os01g02130, LOC_Os02g56970, LOC_Os02g15240, LOC_Os12g18650, LOC_Os09g36030, LOC_Os08g15510, LOC_Os05g25520, LOC_Os10g41780,
LOC_Os09g15670, LOC_Os03g60370, LOC_Os05g04500, LOC_Os02g47370, LOC_Os02g49870, LOC_Os03g62080, LOC_Os03g17380, LOC_Os05g40180, LOC_Os06g46450, LOC_Os07g49460, LOC_Os02g57830, LOC_Os08g02390, LOC_Os09g28440, LOC_Os12g04934, LOC_Os02g02900, LOC_Os09g26580, LOC_Os07g41370, LOC_Os04g55050, LOC_Os07g36840, LOC_Os10g35050, LOC_Os03g17690, LOC_Os03g55820, LOC_Os05g33320, LOC_Os02g57840, LOC_Os02g51080,
LOC_Os01g15270, LOC_Os06g19630, LOC_Os09g29060, LOC_Os12g38780, LOC_Os05g13940, LOC_Os03g53360, LOC_Os08g06330, LOC_Os11g07100, LOC_Os12g38950, LOC_Os02g08150, LOC_Os09g02450, LOC_Os05g06890, LOC_Os02g45000, LOC_Os06g06100, LOC_Os06g29430, LOC_Os05g41120, LOC_Os04g36062

Targets with a motif in a conserved element (215):
LOC_Os01g05970, LOC_Os01g07880, LOC_Os01g07970, LOC_Os01g08700, LOC_Os01g10195, LOC_Os01g10520, LOC_Os01g11130, LOC_Os01g14440, LOC_Os01g15320, LOC_Os01g22990, LOC_Os01g24710, LOC_Os01g37510, LOC_Os01g37832, LOC_Os01g38590, LOC_Os01g46810, LOC_Os01g47270, LOC_Os01g54050, LOC_Os01g54560, LOC_Os01g56150, LOC_Os01g56160, LOC_Os01g58220, LOC_Os01g58870, LOC_Os01g61590, LOC_Os01g62650, LOC_Os01g62810,
LOC_Os01g64949, LOC_Os01g64960, LOC_Os02g05630, LOC_Os02g07480, LOC_Os02g10390, LOC_Os02g12810, LOC_Os02g13860, LOC_Os02g19990, LOC_Os02g26120, LOC_Os02g27000, LOC_Os02g36880, LOC_Os02g37060, LOC_Os02g37830, LOC_Os02g44090, LOC_Os02g44500, LOC_Os02g44870, LOC_Os02g44910, LOC_Os02g45940, LOC_Os02g45950, LOC_Os02g47020, LOC_Os02g47130, LOC_Os02g47150, LOC_Os02g58540, LOC_Os03g02740, LOC_Os03g02780,
LOC_Os03g02890, LOC_Os03g04770, LOC_Os03g05750, LOC_Os03g11140, LOC_Os03g11900, LOC_Os03g17570, LOC_Os03g17940, LOC_Os03g21560, LOC_Os03g21620, LOC_Os03g22120, LOC_Os03g22790, LOC_Os03g26490, LOC_Os03g29045, LOC_Os03g29360, LOC_Os03g29410, LOC_Os03g30570, LOC_Os03g36460, LOC_Os03g43430, LOC_Os03g44050, LOC_Os03g44580, LOC_Os03g47022, LOC_Os03g47200, LOC_Os03g49800, LOC_Os03g50470, LOC_Os03g51200,
LOC_Os03g53340, LOC_Os03g55850, LOC_Os03g57149, LOC_Os03g58500, LOC_Os03g59430, LOC_Os04g14510, LOC_Os04g14520, LOC_Os04g16670, LOC_Os04g22130, LOC_Os04g32360, LOC_Os04g33060, LOC_Os04g38560, LOC_Os04g46360, LOC_Os04g49420, LOC_Os04g49940, LOC_Os04g50790, LOC_Os04g52450, LOC_Os04g52750, LOC_Os04g53760, LOC_Os04g53970, LOC_Os04g56580, LOC_Os04g58280, LOC_Os04g58320, LOC_Os05g02230, LOC_Os05g04360,
LOC_Os05g04530, LOC_Os05g04870, LOC_Os05g05590, LOC_Os05g05600, LOC_Os05g05880, LOC_Os05g13660, LOC_Os05g14800, LOC_Os05g20590, LOC_Os05g27940, LOC_Os05g27950, LOC_Os05g34950, LOC_Os05g36220, LOC_Os05g38030, LOC_Os05g41480, LOC_Os05g45310, LOC_Os05g45320, LOC_Os05g51510, LOC_Os06g04030, LOC_Os06g04380, LOC_Os06g07550, LOC_Os06g10250, LOC_Os06g21670, LOC_Os06g22390, LOC_Os06g22600, LOC_Os06g28960,
LOC_Os06g33520, LOC_Os06g34460, LOC_Os06g39260, LOC_Os06g45820, LOC_Os06g47150, LOC_Os06g47830, LOC_Os06g47834, LOC_Os06g47970, LOC_Os06g51220, LOC_Os07g02810, LOC_Os07g04650, LOC_Os07g05940, LOC_Os07g09060, LOC_Os07g09200, LOC_Os07g10840, LOC_Os07g23960, LOC_Os07g32570, LOC_Os07g32590, LOC_Os07g36140, LOC_Os07g37250, LOC_Os07g37550, LOC_Os07g38850, LOC_Os07g38950, LOC_Os07g38960, LOC_Os07g41000,
LOC_Os07g41580, LOC_Os07g41694, LOC_Os07g42395, LOC_Os07g42400, LOC_Os07g42970, LOC_Os07g46640, LOC_Os07g47750, LOC_Os08g03290, LOC_Os08g03670, LOC_Os08g04500, LOC_Os08g05890, LOC_Os08g06480, LOC_Os08g23330, LOC_Os08g25770, LOC_Os08g29750, LOC_Os08g30820, LOC_Os08g32980, LOC_Os08g33100, LOC_Os08g33190, LOC_Os08g38300, LOC_Os08g44200, LOC_Os09g09450, LOC_Os09g10750, LOC_Os09g15170, LOC_Os09g18270,
LOC_Os09g21030, LOC_Os09g23730, LOC_Os09g24990, LOC_Os09g26860, LOC_Os09g30340, LOC_Os09g32430, LOC_Os09g32540, LOC_Os09g36450, LOC_Os09g36735, LOC_Os09g37910, LOC_Os09g38020, LOC_Os10g08590, LOC_Os10g13550, LOC_Os10g13830, LOC_Os10g18084, LOC_Os10g18490, LOC_Os10g18660, LOC_Os10g21020, LOC_Os10g25487, LOC_Os10g28580, LOC_Os10g30070, LOC_Os10g37480, LOC_Os10g38206, LOC_Os10g39760, LOC_Os10g40130,
LOC_Os11g03120, LOC_Os11g13850, LOC_Os11g32260, LOC_Os11g32280, LOC_Os11g32759, LOC_Os11g32859, LOC_Os11g39220, LOC_Os12g06330, LOC_Os12g06335, LOC_Os12g07950, LOC_Os12g21950, LOC_Os12g34040, LOC_Os12g35360, LOC_Os12g37360, LOC_Os12g44180

Family: bZIP
